Organism: Zea mays CML247
Source: MaizeGDB_E2P2_CML247 E2P2 pathway table (computationally predicted pathway/genome database)

Steps:
1. a ceramide + H2O => a sphingoid base + a fatty acid (EC 3.5.1.23)
   enzyme: ceramidase, encoded by Zm00023ab055870, Zm00023ab115620, Zm00023ab123280, Zm00023ab157380, Zm00023ab163710, Zm00023ab173320, Zm00023ab219860, Zm00023ab222880, Zm00023ab234550, Zm00023ab262020, Zm00023ab280810, Zm00023ab302020, Zm00023ab364320, Zm00023ab364770
2. a sphingoid base + ATP => a sphingoid 1-phosphate + ADP + H+ (EC 2.7.1.91)
   enzyme: sphingosine kinase, encoded by Zm00023ab045320, Zm00023ab110200, Zm00023ab177370, Zm00023ab333730, Zm00023ab440290
3. a sphingoid 1-phosphate => O-phosphoethanolamine + an aldehyde
   no enzyme is linked to this step in the database

Genes (19): Zm00023ab055870, Zm00023ab115620, Zm00023ab123280, Zm00023ab157380, Zm00023ab163710, Zm00023ab173320, Zm00023ab219860, Zm00023ab222880, Zm00023ab234550, Zm00023ab262020, Zm00023ab280810, Zm00023ab302020, Zm00023ab364320, Zm00023ab364770, Zm00023ab045320, Zm00023ab110200, Zm00023ab177370, Zm00023ab333730, Zm00023ab440290

Pathway name: ceramide degradation

Identifier: PWY-6483
Pathway class: Fatty Acid and Lipid Degradation
Evidence in the reference record: computational

Summary (from the reference record of this pathway):
General Background Sphingolipids are ubiquitous cell components present in eukaryotes and bacteria. A sphingolipid molecule is typically composed of a long-chain base (LCB, also known as sphingoid base), an amide linked fatty acyl chain, and a polar head. Ceramides (without a polar head group), glycosylceramides, and glycosylinositolphosphoceramides (GIPCs) are the predominant plant sphingolipids. Sphingomyelin, with phosphocholine as the polar head group, is the major sphingolipid in animals. Yeast contains predominantly inositolphosphoceramides (reviewed in [PMID 20028469]. Some physiological roles of sphingolipids have been determined. Ceramides have been well known as inducers of programmed cell death in animal cells, and the same role was evidenced in plants (reviewed in [PMID 20028469]). In plants, GIPCs are involved in maintaining Golgi and ER integrity, in symbiosis, and function as GPI anchors for proteins (reviewed in [PMID 20028469]). Glycosylsphingolipids play roles in increasing plasma membrane stability, reducing ion permeability and pathogenesis. They were also implicated in chilling and freezing tolerance, as well as drought tolerance in plants (reviewed in [PMID 20028469]). Free LCBs (sphingoids) and phosphorylated LCBs (LCB-Ps, sphingoid 1-phosphates) were implicated as mediators of cellular responses. Like ceramides, LCBs were shown to promote programmed cell death in mammalian and plant cells. LCB-Ps were shown to be signaling intermediates in various cellular responses such as proliferation, differentiation, and cytoskeleton organization (reviewed in [PMID 20028469]). About This Pathway Ceramides are degraded by ceramidases. Ceramidases hydrolyze the N-acyl linkage between the long chain bases and the fatty acyl moieties. Ceramidases have been well characterized from human, yeast and a number of other organisms. The only characterized plant ceramidase is a rice ceramidase which however did not act with any of the predominant plant ceramides in vitro [PMID 18547394]. Expressing the rice ceramidase in a yeast mutant increased the yeast endogenous phytoceramide level, which indicated a reverse ceramidase activity of the rice enzyme. The in planta role of this plant ceramidase is unclear. Free long chain bases liberated from ceramides are further degraded into corresponding aldehydes and a phosphorylethanolamine via the intermediate long chain base 1-phosphates.
